Riboflavin biosynthesis in Mikania micrantha

Class: Cofactor biosynthesis. Proteins placed by automatic annotation (unreviewed entries).

Sub-pathway: 5-amino-6-(D-ribitylamino)uracil from GTP
Step 1 of 4: GTP cyclohydrolase II (EC 3.5.4.25). Genes: E3N88_41709 (A0A5N6LJV0), E3N88_40034 (A0A5N6LLM2), E3N88_25225 (A0A5N6N4M5), E3N88_06282 (A0A5N6PPJ1)
  GTP + 4 H2O = 2,5-diamino-6-hydroxy-4-(5-phosphoribosylamino)-pyrimidine + formate + 2 phosphate + 3 H(+) [RHEA:23704]
Step 3 of 4. Genes: E3N88_17206 (A0A5N6NSP7)
  5-amino-6-(5-phospho-D-ribosylamino)uracil + H2O = 5,6-diaminouracil + D-ribose 5-phosphate [RHEA:55020]
  2,5-diamino-6-hydroxy-4-(5-phosphoribosylamino)-pyrimidine + H2O = 2,5,6-triamino-4-hydroxypyrimidine + D-ribose 5-phosphate [RHEA:23436]

Sub-pathway: riboflavin from 2-hydroxy-3-oxobutyl phosphate and 5-amino-6-(D-ribitylamino)uracil
Step 1 of 2: 6,7-dimethyl-8-ribityllumazine synthase (EC 2.5.1.78). Genes: E3N88_37889 (A0A5N6LUR8)
  (2S)-2-hydroxy-3-oxobutyl phosphate + 5-amino-6-(D-ribitylamino)uracil = 6,7-dimethyl-8-(1-D-ribityl)lumazine + phosphate + 2 H2O + H(+) [RHEA:26152]

Not placed at a step:
Other members. Genes: E3N88_19372 (A0A5N6NMZ8)
